Organism: Homo sapiens

Components:
1. ZNF432 (Zinc finger protein 432, UniProt O94892)
2. ZNF182 (Zinc finger protein 182, UniProt P17025)
3. WNT3 (Proto-oncogene Wnt-3, UniProt P56703)
4. ZNF614 (Zinc finger protein 614, UniProt Q8N883)
5. ZNF248 (Zinc finger protein 248, UniProt Q8NDW4)
6. ZNF300 (Zinc finger protein 300, UniProt Q96RE9)
7. GALNT8 (Probable polypeptide N-acetylgalactosaminyltransferase 8, UniProt Q9NY28)
8. SLC9A8 (Sodium/hydrogen exchanger 8, UniProt Q9Y2E8)

hu.MAP: huMAP3_12218.1
Evidence: machine learning method evidence used in automatic assertion (ECO:0008004)

Complex: Predicted complex GALNT8-SLC9A8-WNT3-ZNF182 and others
Complex Portal accession: CPX-13389